Aminoacyl-tRNA synthetases in Ferrigenium kumadai An22

Genome GCF_018324385.1 (Betaproteobacteria); 22 of 26 orthologous groups present.

- AlaS, Alanyl-tRNA synthetase (COG0013; EC 6.1.1.7): FGKAn22_RS04340 (WP_212786756.1, 874 aa)
- ArgS, Arginyl-tRNA synthetase (COG0018; EC 6.1.1.19): FGKAn22_RS00665 (WP_212786083.1, 558 aa)
- AspS, Aspartyl-tRNA synthetase (COG0173; EC 6.1.1.12): FGKAn22_RS02765 (WP_212786463.1, 600 aa)
- CysS, Cysteinyl-tRNA synthetase (COG0215; EC 6.1.1.16): FGKAn22_RS09755 (WP_212785455.1, 470 aa)
- GatA, Asp-tRNAAsn/Glu-tRNAGln amidotransferase A subunit or related amidase (COG0154; EC 6.3.5.7): FGKAn22_RS00695 (WP_212786089.1, 484 aa)
- GatB, Asp-tRNAAsn/Glu-tRNAGln amidotransferase B subunit (COG0064): FGKAn22_RS00690 (WP_212786088.1, 483 aa)
- GatC, Asp-tRNAAsn/Glu-tRNAGln amidotransferase C subunit (COG0721): FGKAn22_RS00700 (WP_212786090.1, 95 aa)
- GlyS, Glycyl-tRNA synthetase beta subunit (COG0751; EC 6.1.1.14): FGKAn22_RS10145 (WP_212785526.1, 702 aa)
- GlyQ, Glycyl-tRNA synthetase alpha subunit (COG0752; EC 6.1.1.14): FGKAn22_RS10150 (WP_212785527.1, 320 aa)
- HisS, Histidyl-tRNA synthetase (COG0124; EC 6.1.1.21): FGKAn22_RS07845 (WP_212785098.1, 422 aa)
- IleS, Isoleucyl-tRNA synthetase (COG0060; EC 6.1.1.5): FGKAn22_RS04410 (WP_212786770.1, 951 aa)
- LeuS, Leucyl-tRNA synthetase (COG0495; EC 6.1.1.4): FGKAn22_RS11705 (WP_212785810.1, 864 aa)
- LysU, Lysyl-tRNA synthetase (class II) (COG1190; EC 6.1.1.6): FGKAn22_RS05255 (WP_212786918.1, 500 aa)
- MetG, Methionyl-tRNA synthetase (COG0143; EC 6.1.1.10): FGKAn22_RS10500 (WP_212785591.1, 698 aa)
- PheS, Phenylalanyl-tRNA synthetase alpha subunit (COG0016; EC 6.1.1.20): FGKAn22_RS06285 (WP_212784783.1, 327 aa)
- PheT, Phenylalanyl-tRNA synthetase beta subunit (COG0072; EC 6.1.1.20): FGKAn22_RS06290 (WP_212784784.1, 785 aa)
- ProS, Prolyl-tRNA synthetase (COG0442; EC 6.1.1.15): FGKAn22_RS08680 (WP_212785258.1, 566 aa)
- SerS, Seryl-tRNA synthetase (COG0172; EC 6.1.1.11): FGKAn22_RS01860 (WP_212786290.1, 444 aa)
- TrpS, Tryptophanyl-tRNA synthetase (COG0180; EC 6.1.1.2): FGKAn22_RS06195 (WP_212787091.1, 400 aa)
- TyrS, Tyrosyl-tRNA synthetase (COG0162; EC 6.1.1.1): FGKAn22_RS10290 (WP_212785552.1, 398 aa)
- ThrS, Threonyl-tRNA synthetase (COG0441; EC 6.1.1.3): FGKAn22_RS06265 (WP_212784780.1, 637 aa)
- ValS, Valyl-tRNA synthetase (COG0525; EC 6.1.1.9): FGKAn22_RS08790 (WP_212785277.1, 930 aa)
Not found in this genome: AsnS (COG0017), GRS1 (COG0423), LysS (COG1384), SepRS (COG2024)
